Urate degradation in Achromobacter agilis

Class: Purine metabolism. Proteins placed by automatic annotation (unreviewed entries).

Other members. Genes: amaB_6 (AGI3411_05760, A0A446CY96)
